Propanoate metabolism - Catenulispora acidiphila
KEGG pathway cai00640
Organism: Catenulispora acidiphila (Prokaryotes > Bacteria > Actinomycetota > Catenulispora)
The steps and any description are KEGG's general ones. This genome's genes are matched to them by orthology.
Class: Metabolism > Carbohydrate metabolism

Propanoyl-CoA metabolism, propanoyl-CoA => succinyl-CoA (module M00741, partly present)
1. Propanoyl-CoA => (S)-Methylmalonyl-CoA. ATP + Propanoyl-CoA + HCO3- <=> ADP + Orthophosphate + (S)-Methylmalonyl-CoA (R01859, EC 6.4.1.3). Catalysed by acetyl-CoA/propionyl-CoA/long-chain acyl-CoA carboxylase, biotin carboxylase, biotin carboxyl carrier protein: Caci_3538, Caci_0809, Caci_6500; acetyl-CoA/propionyl-CoA carboxylase carboxyl transferase subunit: Caci_6813; propionyl-CoA/long-chain acyl-CoA carboxylase carboxyl transferase subunit: Caci_0821; acyl-CoA carboxylase epsilon subunit: Caci_6501.
2. (S)-Methylmalonyl-CoA <=> (R)-Methylmalonyl-CoA. (R)-Methylmalonyl-CoA <=> (S)-Methylmalonyl-CoA (R02765, EC 5.1.99.1). Catalysed by methylmalonyl-CoA/ethylmalonyl-CoA epimerase: Caci_1258.
3. (R)-Methylmalonyl-CoA <=> Succinyl-CoA (R00833, EC 5.4.99.2). Catalysed by methylmalonyl-CoA mutase, N-terminal domain: Caci_0774.

Further reactions
* Propanoyl-CoA <=> Propenoyl-CoA. Propanoyl-CoA + Oxygen <=> Propenoyl-CoA + Hydrogen peroxide (R12356, EC 1.3.3.6). Catalysed by acyl-CoA oxidase: Caci_3363.
* Propenoyl-CoA <=> 3-Hydroxypropionyl-CoA. 3-Hydroxypropionyl-CoA <=> Propenoyl-CoA + H2O (R03045, EC 4.2.1.17). Catalysed by enoyl-CoA hydratase: Caci_1281, Caci_7935; 3-hydroxyacyl-CoA dehydrogenase / enoyl-CoA hydratase / 3-hydroxybutyryl-CoA epimerase: Caci_5261.
* 3-Oxopropanoate => Acetyl-CoA. 3-Oxopropanoate + CoA + NAD+ <=> Acetyl-CoA + CO2 + NADH + H+ (R00705, EC 1.2.1.18, 1.2.1.27). Catalysed by malonate-semialdehyde dehydrogenase (acetylating) / methylmalonate-semialdehyde dehydrogenase: Caci_7087.
* 3-Oxopropanoate => Acetyl-CoA. 3-Oxopropanoate + CoA + NADP+ <=> Acetyl-CoA + CO2 + NADPH + H+ (R00706, EC 1.2.1.18). Catalysed by malonate-semialdehyde dehydrogenase (acetylating) / methylmalonate-semialdehyde dehydrogenase: Caci_7087.
* Propanoyl-CoA <=> Propionyladenylate. Propionyladenylate + CoA <=> AMP + Propanoyl-CoA (R00926, EC 6.2.1.1). Catalysed by acetyl-CoA synthetase: Caci_0067, Caci_4507.
* Propionyladenylate <=> Propanoate. ATP + Propanoate <=> Diphosphate + Propionyladenylate (R01354, EC 6.2.1.1). Catalysed by acetyl-CoA synthetase: Caci_0067, Caci_4507.
* Propanoate <=> Propanoyl-CoA. ATP + Propanoate + CoA <=> ADP + Orthophosphate + Propanoyl-CoA (R00920, EC 6.2.1.13). Catalysed by acetate---CoA ligase (ADP-forming): Caci_7443, Caci_8754.
* Propanoyl phosphate <=> Propanoyl-CoA. Propanoyl-CoA + Orthophosphate <=> Propanoyl phosphate + CoA (R00921, EC 2.3.1.8). Catalysed by phosphate acetyltransferase: Caci_6197.
* Thiamin diphosphate + 2-Oxobutanoate => 2-(alpha-Hydroxypropyl)thiamine diphosphate. 2-Oxobutanoate + Thiamin diphosphate <=> 2-(alpha-Hydroxypropyl)thiamine diphosphate + CO2 (R10996, EC 1.2.4.4). Catalysed by 2-oxoisovalerate dehydrogenase E1 component subunit alpha: Caci_0093, Caci_6171; 2-oxoisovalerate dehydrogenase E1 component subunit beta: Caci_0092, Caci_6170.
* 2-(alpha-Hydroxypropyl)thiamine diphosphate + Enzyme N6-(lipoyl)lysine <=> Enzyme N6-(S-propyldihydrolipoyl)lysine + Thiamin diphosphate (R10997, EC 1.2.4.4). Catalysed by 2-oxoisovalerate dehydrogenase E1 component subunit alpha: Caci_0093, Caci_6171; 2-oxoisovalerate dehydrogenase E1 component subunit beta: Caci_0092, Caci_6170.
* Enzyme N6-(S-propyldihydrolipoyl)lysine => Enzyme N6-(dihydrolipoyl)lysine + Propanoyl-CoA. Propanoyl-CoA + Enzyme N6-(dihydrolipoyl)lysine <=> CoA + Enzyme N6-(S-propyldihydrolipoyl)lysine (R10998, EC 2.3.1.168). Catalysed by 2-oxoisovalerate dehydrogenase E2 component (dihydrolipoyl transacylase): Caci_6169, Caci_0091.
* Enzyme N6-(dihydrolipoyl)lysine => Enzyme N6-(lipoyl)lysine. Enzyme N6-(dihydrolipoyl)lysine + NAD+ <=> Enzyme N6-(lipoyl)lysine + NADH + H+ (R07618, EC 1.8.1.4). Catalysed by dihydrolipoyl dehydrogenase: Caci_1830, Caci_2479.
* Propanoate <=> Propanoyl phosphate. ATP + Propanoate <=> ADP + Propanoyl phosphate (R01353, EC 2.7.2.1). Catalysed by acetate kinase: Caci_6196.
* beta-Alanine <=> 3-Oxopropanoate. beta-Alanine + 2-Oxoglutarate <=> 3-Oxopropanoate + L-Glutamate (R00908, EC 2.6.1.19). Catalysed by 4-aminobutyrate aminotransferase / (S)-3-amino-2-methylpropionate transaminase / 5-aminovalerate transaminase: Caci_7835.
* Acetyl-CoA => Malonyl-CoA. ATP + Acetyl-CoA + HCO3- <=> ADP + Orthophosphate + Malonyl-CoA (R00742, EC 6.4.1.2). Catalysed by acetyl-CoA carboxylase, biotin carboxylase subunit: Caci_1093; acetyl-CoA carboxylase biotin carboxyl carrier protein: Caci_1092, Caci_7733; acetyl-CoA/propionyl-CoA/long-chain acyl-CoA carboxylase, biotin carboxylase, biotin carboxyl carrier protein: Caci_3538, Caci_0809, Caci_6500; acetyl-CoA/propionyl-CoA carboxylase carboxyl transferase subunit: Caci_6813.
* (S)-Methylmalonate semialdehyde => Propanoyl-CoA. (S)-Methylmalonate semialdehyde + CoA + NAD+ <=> Propanoyl-CoA + CO2 + NADH + H+ (R00935, EC 1.2.1.27). Catalysed by malonate-semialdehyde dehydrogenase (acetylating) / methylmalonate-semialdehyde dehydrogenase: Caci_7087.
* Succinate <=> Succinyl-CoA. ATP + Succinate + CoA <=> ADP + Orthophosphate + Succinyl-CoA (R00405, EC 6.2.1.5). Catalysed by succinyl-CoA synthetase alpha subunit: Caci_7986; succinyl-CoA synthetase beta subunit: Caci_7987.

Compounds on the reference map, across all species
Acetyl-CoA; Succinate; Thiamin diphosphate; Malonyl-CoA; Succinyl-CoA; beta-Alanine; Propanoyl-CoA; 2-Oxobutanoate; Glycerone phosphate; Propanoate; (S)-Lactate; 3-Oxopropanoate; (S)-Lactaldehyde; Propanal; Acrylic acid; Methylglyoxal; Propane-1,2-diol; (S)-Methylmalonyl-CoA; Propynoate; Lactoyl-CoA; Propenoyl-CoA; 3-Hydroxypropanoate; (R)-Methylmalonyl-CoA; Methylmalonate; 2-Methylcitrate; beta-Alanyl-CoA; Propanoyl phosphate; (Z)-But-2-ene-1,2,3-tricarboxylate; (2S,3R)-3-Hydroxybutane-1,2,3-tricarboxylate; Hydroxyacetone; 3-Hydroxypropionyl-CoA; Propane-1-ol; Propionyladenylate; 2-Hydroxybutanoic acid; 3-Oxopropionyl-CoA; (S)-Methylmalonate semialdehyde; Enzyme N6-(lipoyl)lysine; Enzyme N6-(dihydrolipoyl)lysine; 2-(alpha-Hydroxypropyl)thiamine diphosphate; Enzyme N6-(S-propyldihydrolipoyl)lysine; 2-Methyl-trans-aconitate

Related pathways
* Glycolysis / Gluconeogenesis; Citrate cycle (TCA cycle); Glycine, serine and threonine metabolism; Cysteine and methionine metabolism; Valine, leucine and isoleucine degradation; beta-Alanine metabolism; Pyruvate metabolism; C5-Branched dibasic acid metabolism; Pantothenate and CoA biosynthesis
